MapMan bin: Enzyme classification > EC_4 lyases > EC_4.2 carbon-oxygen lyase
Species: Setaria viridis
Database: MapMan bin assignment (PLAZA 5.0)
Identifier: 50.4.2
Parent bin: Enzyme classification > EC_4 lyases

Genes assigned to this bin (13):
LOC117838119, LOC117849838, LOC117852367, LOC117855707, LOC117856044, LOC117864413, Sevir.2G002300, Sevir.2G089900, Sevir.3G324003, Sevir.4G031900, Sevir.5G399532, Sevir.6G066900, Sevir.8G200600
